A KEGG organism pathway
Organism: Drosophila pseudoobscura (Eukaryotes > Animals > Insects > Diptera)
Derived from the reference map by orthology, which does not show that the pathway is active here.

Reaction sequence 1:
(1) GDP-mannose => GDP-4-dehydro-6-deoxy-D-mannose. GDP-mannose <=> GDP-4-dehydro-6-deoxy-D-mannose + H2O (R00888, EC 4.2.1.47). Catalysed by GDPmannose 4,6-dehydratase: Gmd (4816352).
(2) GDP-4-dehydro-6-deoxy-D-mannose => GDP-L-fucose. GDP-L-fucose + NADP+ <=> GDP-4-dehydro-6-deoxy-D-mannose + NADPH + H+ (R05692, EC 1.1.1.271). Catalysed by GDP-L-fucose synthase: Gmer (4805500).

Reaction sequence 2 (genes listed for only part of it):
(1) UDP-N-acetyl-alpha-D-glucosamine => N-Acetyl-D-mannosamine. Reaction R00414. No gene is listed for this step.
(2) N-Acetyl-D-mannosamine => N-Acetyl-D-mannosamine 6-phosphate. Reaction R02705. No gene is listed for this step.
(3) N-Acetyl-D-mannosamine 6-phosphate <=> N-Acetylneuraminate 9-phosphate. N-Acetylneuraminate 9-phosphate + Orthophosphate <=> N-Acetyl-D-mannosamine 6-phosphate + Phosphoenolpyruvate + H2O (R04435, EC 2.5.1.56, 2.5.1.57). Catalysed by sialic acid synthase: NANS (4800832).
(4) N-Acetylneuraminate 9-phosphate => N-Acetylneuraminate. N-Acetylneuraminate 9-phosphate + H2O <=> N-Acetylneuraminate + Orthophosphate (R01805, EC 3.1.3.29). Catalysed by N-acylneuraminate-9-phosphatase: 4814309.
(5) N-Acetylneuraminate <=> CMP-N-acetylneuraminate. CTP + N-Acetylneuraminate <=> Diphosphate + CMP-N-acetylneuraminate (R01117, EC 2.7.7.43). Catalysed by N-acylneuraminate/3-deoxy-D-glycero-D-galacto-nononate cytidylyltransferase: Csas (6900890).
(6) CMP-N-acetylneuraminate => CMP-N-glycoloylneuraminate. Reaction R01115. No gene is listed for this step.

Further reactions:
- UDP-glucose => UDP-glucuronate. UDP-glucose + H2O + 2 NAD+ <=> UDP-glucuronate + 2 NADH + 2 H+ (R00286, EC 1.1.1.22). Catalysed by UDPglucose 6-dehydrogenase: sgl (4814032).
- D-Mannose 6-phosphate => 3-Deoxy-D-glycero-D-galacto-non-2-ulopyranosonate 9-phosphate. Phosphoenolpyruvate + D-Mannose 6-phosphate + H2O <=> 3-Deoxy-D-glycero-D-galacto-non-2-ulopyranosonate 9-phosphate + Orthophosphate (R11439, EC 2.5.1.132). Catalysed by sialic acid synthase: NANS.
- 3-Deoxy-D-glycero-D-galacto-non-2-ulopyranosonate => CMP-3-deoxy-D-glycero-D-galacto-non-2-ulopyranosonate. CTP + 3-Deoxy-D-glycero-D-galacto-non-2-ulopyranosonate <=> Diphosphate + CMP-3-deoxy-D-glycero-D-galacto-non-2-ulopyranosonate (R11441, EC 2.7.7.92). Catalysed by N-acylneuraminate/3-deoxy-D-glycero-D-galacto-nononate cytidylyltransferase: Csas.
- D-Mannose 1-phosphate <=> GDP-mannose. GTP + D-Mannose 1-phosphate <=> Diphosphate + GDP-mannose (R00885, EC 2.7.7.13). Catalysed by mannose-1-phosphate guanylyltransferase: Gmppb (4802517), Gmppa (4805738).
- N-Glycoloyl-neuraminate <=> CMP-N-glycoloylneuraminate. CTP + N-Glycoloyl-neuraminate <=> Diphosphate + CMP-N-glycoloylneuraminate (R04215, EC 2.7.7.43). Catalysed by N-acylneuraminate/3-deoxy-D-glycero-D-galacto-nononate cytidylyltransferase: Csas.
- Ferricytochrome b5 => Ferrocytochrome b5. NADH + 2 Ferricytochrome b5 <=> NAD+ + 2 Ferrocytochrome b5 + H+ (R00100, EC 1.6.2.2). Catalysed by cytochrome-b5 reductase: 4803661, 4811980, 4814540.
- D-Glucose 1-phosphate <=> UDP-glucose. UTP + D-Glucose 1-phosphate <=> Diphosphate + UDP-glucose (R00289, EC 2.7.7.9). Catalysed by UTP--glucose-1-phosphate uridylyltransferase: UGP (4814017).
- N-Acetyl-alpha-D-glucosamine 1-phosphate => UDP-N-acetyl-alpha-D-glucosamine. UTP + N-Acetyl-alpha-D-glucosamine 1-phosphate <=> Diphosphate + UDP-N-acetyl-alpha-D-glucosamine (R00416, EC 2.7.7.23). Catalysed by UDP-N-acetylglucosamine/UDP-N-acetylgalactosamine diphosphorylase: mmy (4817822).

Name of this pathway: O-Antigen nucleotide sugar biosynthesis - Drosophila pseudoobscura
KEGG pathway dpo00541
Class: Metabolism > Glycan biosynthesis and metabolism

Modules complete in this genome:
- GDP-L-Fuc biosynthesis, GDP-Man => GDP-L-Fuc (M01016)
